Pathway: Benzoate degradation - Erythrobacter mangrovi
KEGG pathway emv00362
Organism: Erythrobacter mangrovi (Prokaryotes > Bacteria > Alphaproteobacteria > Erythrobacter)
The steps and any description are KEGG's general ones. This genome's genes are matched to them by orthology.
Only part of this genome's gene assignments is listed here.
Class: Metabolism > Xenobiotics biodegradation and metabolism

[Reactions]
Cyclohexane-1-carboxylate => trans-4-Hydroxycyclohexanecarboxylate. Cyclohexane-1-carboxylate + 2 Reduced ferredoxin + Oxygen + 2 H+ <=> trans-4-Hydroxycyclohexanecarboxylate + 2 Oxidized ferredoxin + H2O (R13327, EC 1.14.15.40). Catalysed by 3-phenylpropionate/trans-cinnamate dioxygenase ferredoxin reductase component: HQR01_05160; ferredoxin, 2Fe-2S: HQR01_00925.
2-Hydroxymuconate <=> gamma-Oxalocrotonate (R03966, EC 5.3.2.6). Catalysed by 4-oxalocrotonate tautomerase: HQR01_04225, HQR01_11730.
3,4-Dihydroxybenzoate => 3-Carboxy-cis,cis-muconate. 3,4-Dihydroxybenzoate + Oxygen <=> 3-Carboxy-cis,cis-muconate (R01631, EC 1.13.11.3). Catalysed by protocatechuate 3,4-dioxygenase, beta subunit: HQR01_03560.
2-Carboxy-2,5-dihydro-5-oxofuran-2-acetate <=> 2-Oxo-2,3-dihydrofuran-5-acetate. 2-Carboxy-2,5-dihydro-5-oxofuran-2-acetate <=> 2-Oxo-2,3-dihydrofuran-5-acetate + CO2 (R03470, EC 4.1.1.44). Catalysed by 4-carboxymuconolactone decarboxylase: HQR01_04890.
3-Hydroxypimeloyl-CoA => 3-Oxopimeloyl-CoA. 3-Hydroxypimeloyl-CoA + NAD+ <=> 3-Oxopimeloyl-CoA + NADH + H+ (R05305, EC 1.1.1.35). Catalysed by 3-hydroxyacyl-CoA dehydrogenase: HQR01_14445.
Glutaryl-CoA => Crotonoyl-CoA. Glutaryl-CoA + Electron-transferring flavoprotein <=> Crotonoyl-CoA + Reduced electron-transferring flavoprotein + CO2 (R02488, EC 1.3.8.6). Catalysed by glutaryl-CoA dehydrogenase: HQR01_14375.
Crotonoyl-CoA => (S)-3-Hydroxybutanoyl-CoA. (S)-3-Hydroxybutanoyl-CoA <=> Crotonoyl-CoA + H2O (R03026, EC 4.2.1.17). Catalysed by enoyl-CoA hydratase: HQR01_12600.
(S)-3-Hydroxybutanoyl-CoA => Acetoacetyl-CoA. (S)-3-Hydroxybutanoyl-CoA + NADP+ <=> Acetoacetyl-CoA + NADPH + H+ (R01976, EC 1.1.1.157). Catalysed by 3-hydroxybutyryl-CoA dehydrogenase: HQR01_06625.
Acetoacetyl-CoA => Acetyl-CoA. 2 Acetyl-CoA <=> CoA + Acetoacetyl-CoA (R00238, EC 2.3.1.9). Catalysed by acetyl-CoA C-acetyltransferase: HQR01_01715, HQR01_04840, HQR01_04895, HQR01_10030, HQR01_12980, HQR01_13730, HQR01_14325.
